MapMan bin: Solute transport > carrier-mediated transport > DMT superfamily > solute transporter (TPPT)
Species: Fragaria vesca
Database: MapMan bin assignment (PLAZA 5.0)
Identifier: 24.2.1.7
Parent bin: Solute transport > carrier-mediated transport > DMT superfamily

Genes assigned to this bin (5):
FvH4_2g19180, FvH4_2g28780, FvH4_2g41280, FvH4_4g11520, FvH4_6g18390
